Pathway: Ascorbate and aldarate metabolism - Acipenser ruthenus (sterlet)
KEGG pathway arut00053
Organism: Acipenser ruthenus (sterlet) (Eukaryotes > Animals > Fishes > other Actinopterygii)
Projected from a reference pathway through KEGG orthologs, so not all of it need apply to this organism.
Class: Metabolism > Carbohydrate metabolism

Ascorbate biosynthesis, animals, glucose-1P => ascorbate (module M00129, complete in this genome)
1. D-Glucose 1-phosphate => UDP-glucose. UTP + D-Glucose 1-phosphate <=> Diphosphate + UDP-glucose (R00289, EC 2.7.7.9). Catalysed by UTP--glucose-1-phosphate uridylyltransferase: 117398574, 117402790, ugp2b (117411470), 117962565.
2. UDP-glucose => UDP-glucuronate. UDP-glucose + H2O + 2 NAD+ <=> UDP-glucuronate + 2 NADH + 2 H+ (R00286, EC 1.1.1.22). Catalysed by UDPglucose 6-dehydrogenase: ugdh (117408708), 117413003.
3. UDP-glucuronate <=> beta-D-Glucuronoside. UDP-glucuronate + ROH <=> UDP + beta-D-Glucuronoside (R01383, EC 2.4.1.17). Catalysed by glucuronosyltransferase: 117401674, 117401702, 117404248, 117404458, 117404702, 117404704, 117407789, 117409418, 117411718, 117418529, 117426343, 117962598, 117971263.
4. beta-D-Glucuronoside => D-Glucuronate. H2O + beta-D-Glucuronoside <=> D-Glucuronate + Alcohol (R01478, EC 3.2.1.31). Catalysed by beta-glucuronidase: 117429164, 117430604, 117964260; klotho: 117405509, 117406940.
5. D-Glucuronate <=> L-Gulonate. L-Gulonate + NADP+ <=> D-Glucuronate + NADPH + H+ (R01481, EC 1.1.1.2). Catalysed by alcohol dehydrogenase (NADP+): 117403625, 117403919, 117410631, 117416450.
6. L-Gulonate <=> L-Gulono-1,4-lactone. L-Gulono-1,4-lactone + H2O <=> L-Gulonate (R02933, EC 3.1.1.17). Catalysed by gluconolactonase: 117406189, 117407525, 117972820.
7. L-Gulono-1,4-lactone => Ascorbate. L-Gulono-1,4-lactone + Oxygen <=> L-xylo-Hexulonolactone + Hydrogen peroxide (R03184, EC 1.1.3.8). Catalysed by L-gulonolactone oxidase: 117410447. Then: Ascorbate <=> L-xylo-Hexulonolactone (R00647). Non-enzymatic. Alternatively: L-Gulono-1,4-lactone + Oxygen <=> Ascorbate + Hydrogen peroxide (R10053, EC 1.1.3.8). Catalysed by L-gulonolactone oxidase: 117410447.

UDP-GlcA biosynthesis, myo-inositol => GlcA => UDP-GlcA (module M00994, partly present)
1. myo-Inositol => D-Glucuronate. myo-Inositol + Oxygen <=> D-Glucuronate + H2O (R01184, EC 1.13.99.1). Catalysed by inositol oxygenase: 117414731, 117420004.
2. D-Glucuronate <=> D-Glucuronate 1-phosphate. ATP + D-Glucuronate <=> ADP + D-Glucuronate 1-phosphate (R01476, EC 2.7.1.43). Catalysed by glucuronokinase: 117397055, 117966625.
3. D-Glucuronate 1-phosphate => UDP-glucuronate. Reaction R01381. No gene is listed for this step.

Further reactions
  UDP-glucuronate => D-Glucuronate. UDP-glucuronate + H2O <=> UDP + D-Glucuronate (R08615, EC 2.4.1.17). Catalysed by glucuronosyltransferase: 117401674, 117401702, 117404248, 117404458, 117404702, 117404704, 117407789, 117409418, 117411718, 117418529, 117426343, 117962598, 117971263.
  D-Glucuronolactone <=> D-Glucarate. D-Glucuronolactone + NAD+ + 2 H2O <=> D-Glucarate + NADH + H+ (R02957, EC 1.2.1.3). Catalysed by aldehyde dehydrogenase (NAD+): 117428087, 117428090, 117429553, 117429555, 117430942, 117973363; aldehyde dehydrogenase family 9 member A1: 117414144; aldehyde dehydrogenase family 7 member A1: 117409000, 117418586.
  2,5-Dioxopentanoate <=> 2-Oxoglutarate. 2,5-Dioxopentanoate + NADP+ + H2O <=> 2-Oxoglutarate + NADPH + H+ (R00264, EC 1.2.1.3). Catalysed by aldehyde dehydrogenase (NAD+): 117428087, 117428090, 117429553, 117429555, 117430942, 117973363.

Modules complete in this genome
  Ascorbate biosynthesis, animals, glucose-1P => ascorbate (M00129)
